L-lysine biosynthesis via DAP pathway in Tenacibaculum singaporense

Class: Amino-acid biosynthesis. Proteins placed by automatic annotation (unreviewed entries).

Sub-pathway: (S)-tetrahydrodipicolinate from L-aspartate
Step 1 of 4: aspartate kinase (EC 2.7.2.4). Genes: D6T69_03495 (A0A3Q8RRJ7)
  L-aspartate + ATP = 4-phospho-L-aspartate + ADP [RHEA:23776]
Step 1 of 4: aspartate kinase (EC 2.7.2.4); homoserine dehydrogenase (EC 1.1.1.3). Genes: D6T69_10445 (A0A3Q8RP10), D6T69_08780 (A0A3S8R766)
  L-aspartate + ATP = 4-phospho-L-aspartate + ADP [RHEA:23776]
  L-homoserine + NADP(+) = L-aspartate 4-semialdehyde + NADPH + H(+) [RHEA:15761]
  L-homoserine + NAD(+) = L-aspartate 4-semialdehyde + NADH + H(+) [RHEA:15757]
Step 2 of 4: aspartate-semialdehyde dehydrogenase (EC 1.2.1.11). Genes: asd (D6T69_01995, A0A3S8R3G6)
  L-aspartate 4-semialdehyde + phosphate + NADP(+) = 4-phospho-L-aspartate + NADPH + H(+) [RHEA:24284]
Step 3 of 4: 4-hydroxy-tetrahydrodipicolinate synthase (EC 4.3.3.7). Genes: dapA (D6T69_11995, A0A3Q8RPH3)
  L-aspartate 4-semialdehyde + pyruvate = (2S,4S)-4-hydroxy-2,3,4,5-tetrahydrodipicolinate + H2O + H(+) [RHEA:34171]
Step 4 of 4: 4-hydroxy-tetrahydrodipicolinate reductase (EC 1.17.1.8). Genes: dapB (D6T69_11725, A0A3Q8RSC3)
  (S)-2,3,4,5-tetrahydrodipicolinate + NAD(+) + H2O = (2S,4S)-4-hydroxy-2,3,4,5-tetrahydrodipicolinate + NADH + H(+) [RHEA:35323]
  (S)-2,3,4,5-tetrahydrodipicolinate + NADP(+) + H2O = (2S,4S)-4-hydroxy-2,3,4,5-tetrahydrodipicolinate + NADPH + H(+) [RHEA:35331]

Sub-pathway: DL-2,6-diaminopimelate from LL-2,6-diaminopimelate
Step 1 of 1: diaminopimelate epimerase (EC 5.1.1.7). Genes: dapF (D6T69_12050, A0A3Q8RTM7)
  (2S,6S)-2,6-diaminopimelate = meso-2,6-diaminopimelate [RHEA:15393]

Sub-pathway: L-lysine from DL-2,6-diaminopimelate
Step 1 of 1: diaminopimelate decarboxylase (EC 4.1.1.20). Genes: lysA (D6T69_10345, A0A3S8R7Z3)
  meso-2,6-diaminopimelate + H(+) = L-lysine + CO2 [RHEA:15101]
